Target: C2orf68
Organism: Homo sapiens
Evidence: text mining, prediction, high-throughput screens or automatic expansion of pathway diagrams; not curated as such by hand
Identifier: Q2NKX9
Protein name: UPF0561 protein C2orf68

Text-mined or predicted regulation:
1. Transcription factors without a cited paper, each regulates transcription of C2orf68: E2F1, EGR1, ETS1 [PAZAR, DoRothEA confidence D]